Target: NADSYN1
Organism: Homo sapiens
Evidence: text mining, prediction, high-throughput screens or automatic expansion of pathway diagrams; not curated as such by hand
Identifier: Q6IA69
Protein name: Glutamine-dependent NAD(+) synthetase

Text-mined or predicted regulation:
1. HIF1A (Hypoxia-inducible factor 1-alpha) regulates transcription of NADSYN1 [HTRIdb, PAZAR, DoRothEA confidence D; PMID 19828020]
2. Transcription factors without a cited paper, each regulates transcription of NADSYN1: CTCF, E2F4, EGR1, ESR1, FOXA1, GATA2, GATA3, HNF4A, TFAP2C [PAZAR, DoRothEA confidence D]; EP300 [ENCODE-distal]; MBD3, MNT, SATB1, ZNF217, ZNF592 [ReMap, DoRothEA confidence D]; SNAI2 [HOCOMOCO, ReMap, DoRothEA confidence C]